NAD metabolism in Corynebacterium efficiens YS 314
Subsystem of AGORA2 Corynebacterium efficiens YS 314, a genome-scale metabolic model of Corynebacterium efficiens YS 314, version 2.01. It holds 11 reactions and 10 genes.

1. L-aspartate oxidase (ASPO5), EC 1.4.3.16
   L-aspartate + Fumarate -> proton + Iminoaspartate + Succinate  (cytosol)

2. quinolinate synthase (QULNS), EC 4.1.99.-
   Dihydroxyacetone phosphate + Iminoaspartate -> 2 Water + hydrogenphosphate + quinolinate(2-)  (cytosol)
   Genes: CE_RS05680

3. Nicotinate-Nucleotide Diphosphorylase (Carboxylating) (NNDPR), EC 2.4.2.19
   2 proton + 5-Phospho-alpha-D-ribose 1-diphosphate + quinolinate(2-) -> Carbon dioxide + Nicotinate D-ribonucleotide + Diphosphate  (cytosol)
   Genes: CE_RS05675

4. Nicotinate-Nucleotide Adenylyltransferase (NNATr), EC 2.7.7.1, 2.7.7.18
   ATP + proton + Nicotinate D-ribonucleotide -> Deamino-NAD+ + Diphosphate  (cytosol)
   Genes: CE_RS11190

5. NAD synthase (nh3) (NADS1), EC 6.3.1.5, 6.3.5.1
   ATP + Deamino-NAD+ + Ammonium -> AMP + proton + Nicotinamide adenine dinucleotide + Diphosphate  (cytosol)
   Genes: CE_RS12005

6. Nicotinate-nucleotide dimethylbenzimidazole phosphoribosyltransferase (NNDMBRT), EC 2.4.2.21
   5,6-Dimethylbenzimidazole + Nicotinate D-ribonucleotide -> N1-(5-Phospho-alpha-D-ribosyl)-5,6-dimethylbenzimidazole + proton + Nicotinate  (cytosol)
   Genes: CE_RS10385

7. NAPRTase (NAPRT), EC 2.4.2.11
   proton + Nicotinate + 5-Phospho-alpha-D-ribose 1-diphosphate -> Nicotinate D-ribonucleotide + Diphosphate  (cytosol)
   Genes: CE_RS11935

8. Nicotinate D-Ribonucleotide Phosphohydrolase (NT5C), EC 3.1.3.-, 3.1.3.5
   Water + Nicotinate D-ribonucleotide -> Nicotinate D-ribonucleoside + hydrogenphosphate  (cytosol)
   Genes: CE_RS12315 or CE_RS01935

9. NAD Kinase (NADK), EC 2.7.1.23
   ATP + Nicotinamide adenine dinucleotide -> ADP + proton + Nicotinamide adenine dinucleotide phosphate  (cytosol)
   Genes: CE_RS07715

10. NAD kinase (dTTP) (NADK2), EC 2.7.1.23
   dTTP + Nicotinamide adenine dinucleotide -> dTDP + proton + Nicotinamide adenine dinucleotide phosphate  (cytosol)
   Genes: CE_RS07715

11. nicotinamidase (NNAM), EC 3.5.1.19
   Water + Nicotinamide -> Nicotinate + Ammonium  (cytosol)
   Genes: CE_RS11800